L-proline degradation into L-glutamate in Microbulbifer yueqingensis

Class: Amino-acid degradation. Proteins placed by automatic annotation (unreviewed entries).

Sub-pathway: L-glutamate from L-proline
Step 2 of 2: L-glutamate gamma-semialdehyde dehydrogenase (EC 1.2.1.88); proline dehydrogenase (EC 1.5.5.2). Genes: SAMN05216212_1548 (A0A1G8ZB60)
  L-glutamate 5-semialdehyde + NAD(+) + H2O = L-glutamate + NADH + 2 H(+) [RHEA:30235]
  L-proline + a quinone = (S)-1-pyrroline-5-carboxylate + a quinol + H(+) [RHEA:23784]
